Organism: Cavia porcellus. Proteins placed by automatic annotation (unreviewed entries).

Sub-pathway: D-glucuronate from myo-inositol
Step 1 of 1: inositol oxygenase (EC 1.13.99.1). Genes: Miox (H0VQN6)
  myo-inositol + O2 = D-glucuronate + H2O + H(+) [RHEA:23696]

Pathway: myo-inositol degradation into D-glucuronate (polyol metabolism) in Cavia porcellus.
